Galactose metabolism in Beggiatoa alba B18LD

Class: Carbohydrate metabolism. Proteins placed by automatic annotation (unreviewed entries).

Member: UDP-glucose 4-epimerase (EC 5.1.3.2). Genes: BegalDRAFT_2676 (I3CIS4)
  UDP-alpha-D-glucose = UDP-alpha-D-galactose [RHEA:22168]
